Exopolysaccharide biosynthesis - Pseudemcibacter aquimaris
KEGG pathway paqi00543
Organism: Pseudemcibacter aquimaris (Prokaryotes > Bacteria > Alphaproteobacteria > Pseudemcibacter)
Derived from the reference map by orthology, which does not show that the pathway is active here.
Class: Metabolism > Glycan biosynthesis and metabolism

Genes
* cysE (KW060_02595): serine O-acetyltransferase [K00640; EC 2.3.1.30]
